RNA biosynthesis > transcriptional regulation > MYB  transcription factor superfamily > transcription factor (GARP)
Selaginella moellendorffii, MapMan bin assignment (PLAZA 5.0)

Identifier: 15.5.2.3
Parent bin: RNA biosynthesis > transcriptional regulation > MYB  transcription factor superfamily

Genes assigned to this bin (18):
- SMO169G0038
- SMO273G0021
- SMO228G0078
- SMO358G0285
- SMO356G0471
- SMO356G0445
- SMO271G0150
- SMO144G0099
- SMO351G0476
- SMO332G0040
- SMO367G1296
- SMO146G0223
- SMO144G0153
- SMO358G0098
- SMO202G0071
- SMO358G0008
- SMO147G0357
- SMO144G0100
